Vesicle trafficking > post-Golgi trafficking > clathrin coated vesicle (CCV) machinery > AP-4 vacuole cargo adaptor complex
Triticum aestivum, MapMan bin assignment (PLAZA 5.0)

Identifier: 22.3.1.5
Parent bin: Vesicle trafficking > post-Golgi trafficking > clathrin coated vesicle (CCV) machinery
Child terms with annotated genes: Vesicle trafficking > post-Golgi trafficking > clathrin coated vesicle (CCV) machinery > AP-4 vacuole cargo adaptor complex > large subunit epsilon (AP4E) (3); Vesicle trafficking > post-Golgi trafficking > clathrin coated vesicle (CCV) machinery > AP-4 vacuole cargo adaptor complex > large subunit beta (AP4B) (2); Vesicle trafficking > post-Golgi trafficking > clathrin coated vesicle (CCV) machinery > AP-4 vacuole cargo adaptor complex > medium subunit mu (AP4M) (2); Vesicle trafficking > post-Golgi trafficking > clathrin coated vesicle (CCV) machinery > AP-4 vacuole cargo adaptor complex > small subunit sigma (AP4S) (3)

Vesicle trafficking > post-Golgi trafficking > clathrin coated vesicle (CCV) machinery > AP-4 vacuole cargo adaptor complex > large subunit epsilon (AP4E) (3):
LOC123063057, LOC123071953, LOC123080259

Vesicle trafficking > post-Golgi trafficking > clathrin coated vesicle (CCV) machinery > AP-4 vacuole cargo adaptor complex > large subunit beta (AP4B) (2):
LOC123070176, TraesCS3A03G0587100

Vesicle trafficking > post-Golgi trafficking > clathrin coated vesicle (CCV) machinery > AP-4 vacuole cargo adaptor complex > medium subunit mu (AP4M) (2):
LOC123052054, LOC123044174

Vesicle trafficking > post-Golgi trafficking > clathrin coated vesicle (CCV) machinery > AP-4 vacuole cargo adaptor complex > small subunit sigma (AP4S) (3):
- LOC123132214 (AP-4 complex subunit sigma)
- LOC123136240 (AP-4 complex subunit sigma)
- LOC123143742 (AP-4 complex subunit sigma)
